One subsystem of EMBL GEMs Bacillus beveridgei MLTeJB, a genome-scale metabolic model of Bacillus beveridgei MLTeJB: 3 reactions and 4 genes.
The model file names no subsystems; reactions are grouped by the subsystem or pathway that their identifiers have in BiGG, VMH, KEGG or MetaCyc, so a group may be only a fragment of its pathway.

reaction | equation | compartment | EC | gene rule | PMID
Beta-glucoside kinase | ATP + H2O + Cellobiose => ADP + D-Glucose 6-phosphate + D-Glucose + H+ | cytosol | - | WP_069366226.1 | -
Alpha glucosidase | H2O + Maltose => 2 D-Glucose | cytosol | 3.2.1.20 | WP_069364600.1 or WP_069365676.1 | -
Maltose phosphorylase | Maltose + Phosphate => D-Glucose + Beta D Glucose 1 phosphate | cytosol | 2.4.1.8 | WP_069364918.1 | -

Subsystem: Starch and sucrose metabolism